Hypericibacter-adhaerens (paromita98/RECONSTRUCTION-OF-GENOME-SCALE-METABOLIC-MODEL): N-methyl-Δ1-pyrrolinium cation biosynthesis
Organism: Hypericibacter adhaerens
5 reactions.

- H2O + O2 + Putrescine => H2O2 + NH3 + 4-Aminobutanal in the cytosol. Putrescine:oxygen oxidoreductase (deaminating) (EC 1.4.3.22), no gene assigned.
- H2O + O2 + Histamine => H2O2 + NH3 + Imidazole acetaldehyde in the cytosol. 1H-Imidazole-4-ethanamine:oxygen oxidoreductase (deaminating) (copper-containing) (EC 1.4.3.22), no gene assigned.
- H2O + O2 + Tryptamine => H2O2 + NH3 + Indoleacetaldehyde in the cytosol. Tryptamine:oxygen oxidoreductase(deaminating)(flavin-containing) (EC 1.4.3.4, 1.4.3.9), no gene assigned.
- H2O + O2 + 1,3-Propanediamine => H2O2 + NH3 + 3-Aminopropanal in the cytosol. primary-amine oxidase (EC 1.4.3.22), no gene assigned.
- H2O + O2 + N-Methylputrescine => H2O2 + NH3 + 4-Methylaminobutanal in the cytosol. rxn03639 (EC 1.4.3.22), no gene assigned.